EMBL GEMs Rhodobacter sphaeroides 2 4 1 2 4 1 ATCC BAA 808: Cofactor and Prosthetic Group Biosynthesis
Organism: Rhodobacter sphaeroides 2 4 1 2 4 1 ATCC BAA 808
128 reactions and 110 genes.
The model file names no subsystems; reactions are grouped by the subsystem or pathway that their identifiers have in BiGG, VMH, KEGG or MetaCyc, so a group may be only a fragment of its pathway.

- Chorismate + L-Glutamine → 4-amino-4-deoxychorismate + L-Glutamate in the cytosol. 4-amino-4-deoxychorismate synthase (EC 2.6.1.85), encoded by YP_353896.2.
- 4-amino-4-deoxychorismate → 4-Aminobenzoate + H+ + Pyruvate in the cytosol. 4-aminobenzoate synthase (EC 4.1.3.38), encoded by YP_352525.2 or YP_353895.2 or YP_353896.2.
- 4-Aminobenzoate + 6-hydroxymethyl-dihydropterin pyrophosphate → Dihydropteroate + Diphosphate in the cytosol. Dihydropteroate synthase (EC 2.5.1.15), encoded by YP_351912.1.
- ATP + Dihydropteroate + L-Glutamate → ADP + 7,8-Dihydrofolate + H+ + Phosphate in the cytosol. Dihydrofolate synthase (EC 6.3.2.17), encoded by YP_351912.1 or YP_354013.1.
- 7,8-Dihydrofolate + H+ + NADPH ⇌ NADP+ + 5,6,7,8-Tetrahydrofolate in the cytosol. Dihydrofolate reductase (EC 1.5.1.3), encoded by YP_353465.1.
- Glyceraldehyde 3-phosphate + H+ + Pyruvate → CO2 + 1-deoxy-D-xylulose 5-phosphate in the cytosol. 1-deoxy-D-xylulose 5-phosphate synthase (EC 2.2.1.7), encoded by YP_354219.1.
- 1-deoxy-D-xylulose 5-phosphate + H+ + NADPH → 2-C-methyl-D-erythritol 4-phosphate + NADP+ in the cytosol. 1-deoxy-D-xylulose reductoisomerase (EC 1.1.1.267), encoded by YP_352764.1.
- 2-C-methyl-D-erythritol 4-phosphate + CTP + H+ → 4-(cytidine 5'-diphospho)-2-C-methyl-D-erythritol + Diphosphate in the cytosol. 2-C-methyl-D-erythritol 4-phosphate cytidylyltransferase (EC 2.7.7.60), encoded by YP_352876.1.
- 4-(cytidine 5'-diphospho)-2-C-methyl-D-erythritol + ATP → 2-phospho-4-(cytidine 5'-diphospho)-2-C-methyl-D-erythritol + ADP + H+ in the cytosol. 4-(cytidine 5'-diphospho)-2-C-methyl-D-erythritol kinase (EC 2.7.1.148), encoded by YP_351828.1.
- 2-phospho-4-(cytidine 5'-diphospho)-2-C-methyl-D-erythritol → 2-C-methyl-D-erythritol 2,4-cyclodiphosphate + CMP in the cytosol. 2-C-methyl-D-erythritol 2,4-cyclodiphosphate synthase (EC 4.6.1.12), encoded by YP_352877.1.
- 2-C-methyl-D-erythritol 2,4-cyclodiphosphate + NADH → 1-hydroxy-2-methyl-2-(E)-butenyl 4-diphosphate + H2O + NAD+ in the cytosol. 2C-methyl-D-erythritol 2,4 cyclodiphosphate dehydratase, encoded by YP_353044.1.
- H+ + 1-hydroxy-2-methyl-2-(E)-butenyl 4-diphosphate + NADH → Dimethylallyl diphosphate + H2O + NAD+ in the cytosol. 1-hydroxy-2-methyl-2-(E)-butenyl 4-diphosphate reductase (dmpp) (EC 1.17.1.2), encoded by YP_351715.1 or YP_355094.1.
- Dimethylallyl diphosphate + Isopentenyl diphosphate → Geranyl diphosphate + Diphosphate in the cytosol. Dimethylallyltranstransferase (EC 2.5.1.1), encoded by YP_353340.2 or YP_353828.1 or YP_354220.1.
- Geranyl diphosphate + Isopentenyl diphosphate → Farnesyl diphosphate + Diphosphate in the cytosol. Geranyltranstransferase (EC 2.5.1.10), encoded by YP_353344.1 or YP_353828.1 or YP_354220.1.
- Farnesyl diphosphate + H2O + Protoheme → Heme O + Diphosphate in the cytosol. Heme O synthase (EC 2.5.1.-), encoded by YP_351876.1.
- Farnesyl diphosphate + 5 Isopentenyl diphosphate → All-trans-Octaprenyl diphosphate + 5 Diphosphate in the cytosol. Octaprenyl pyrophosphate synthase (EC 2.5.1.90), encoded by YP_353828.1.
- 1,4-Dihydroxy-2-naphthoate + All-trans-Octaprenyl diphosphate → 2-Demethylmenaquinone 8 + CO2 + H+ + Diphosphate in the cytosol. 1,4-dihydroxy-2-naphthoate octaprenyltransferase, no gene assigned.
- 2-Demethylmenaquinone 8 + S-Adenosyl-L-methionine → S-Adenosyl-L-homocysteine + H+ + Menaquinone 8 in the cytosol. S-adenosylmethione:2-demethylmenaquinone methyltransferase, encoded by YP_354420.1.
- 4-Hydroxybenzoate + All-trans-Octaprenyl diphosphate → 3-Octaprenyl-4-hydroxybenzoate + Diphosphate in the cytosol. Hydroxybenzoate octaprenyltransferase (EC 2.5.1.39), encoded by YP_354092.1.
- 3-Octaprenyl-4-hydroxybenzoate + H+ → 2-Octaprenylphenol + CO2 in the cytosol. Octaprenyl-hydroxybenzoate decarboxylase (EC 4.1.1.98), encoded by YP_353540.1 or YP_353541.1 or (YP_353540.1 and YP_353541.1).
- 2-Octaprenylphenol + 0.5 O2 → 2-Octaprenyl-6-hydroxyphenol in the cytosol. 2-Octaprenylphenol hydroxylase, encoded by YP_354419.2.
- Farnesyl diphosphate + 8 Isopentenyl diphosphate → 8 Diphosphate + Undecaprenyl diphosphate in the cytosol. Undecaprenyl diphosphate synthase (EC 2.5.1, 2.5.1.31, 2.5.1.), encoded by YP_352762.1.
- Isopentenyl diphosphate ⇌ Dimethylallyl diphosphate in the cytosol. Isopentenyl-diphosphate D-isomerase (EC 5.3.3.2), encoded by YP_353350.1.
- H+ + 1-hydroxy-2-methyl-2-(E)-butenyl 4-diphosphate + NADH → H2O + Isopentenyl diphosphate + NAD+ in the cytosol. 1-hydroxy-2-methyl-2-(E)-butenyl 4-diphosphate reductase (ipdp) (EC 1.17.1.2), encoded by YP_351715.1 or YP_355094.1.
- 1-deoxy-D-xylulose 5-phosphate + NAD+ + O-Phospho-4-hydroxy-L-threonine → CO2 + H+ + 2 H2O + NADH + Pyridoxine 5'-phosphate + Phosphate in the cytosol. Pyridoxine 5'-phosphate synthase, encoded by YP_351721.1 and YP_352965.1.
- O2 + Pyridoxine 5'-phosphate → Hydrogen peroxide + Pyridoxal 5'-phosphate in the cytosol. Pyridoxine 5'-phosphate oxidase (EC 1.4.3.5), encoded by YP_352402.1.
- D-Alanine + Pyridoxal 5'-phosphate → Pyridoxamine 5'-phosphate + Pyruvate in the cytosol. D-alanine transaminase, encoded by YP_353903.1 or (YP_351490.1 and YP_353903.1).
- H2O + Pyridoxamine 5'-phosphate → Phosphate + Pyridoxamine in the cytosol. Hypothetical enyme (EC 3.1.3.74), no gene assigned.
- ATP + Pyridoxamine → ADP + H+ + Pyridoxamine 5'-phosphate in the cytosol. Pyridoxamine kinase (EC 2.7.1.35), encoded by YP_351971.2.
- H2O + O2 + Pyridoxamine 5'-phosphate → Hydrogen peroxide + Ammonium + Pyridoxal 5'-phosphate in the cytosol. Pyridoxamine 5'-phosphate oxidase (EC 1.4.3.5), encoded by YP_352402.1.
- L-Alanine + Pyridoxal 5'-phosphate → Pyridoxamine 5'-phosphate + Pyruvate in the cytosol. Alanine transaminase, encoded by YP_353903.1 or (YP_351490.1 and YP_353903.1).
- ATP + L-Cysteine + L-Glutamate → ADP + Gamma-L-Glutamyl-L-cysteine + H+ + Phosphate in the cytosol. Gamma-glutamylcysteine synthetase (EC 6.3.2.2), no gene assigned.
- ATP + Gamma-L-Glutamyl-L-cysteine + Glycine → ADP + Reduced glutathione + H+ + Phosphate in the cytosol. Glutathione synthetase (EC 6.3.2.3), encoded by YP_351863.1.
- Formaldehyde + Reduced glutathione ⇌ Hydroxymethylglutathione in the cytosol. Formaldehyde glutathione ligase (spontaneous) (EC 4.4.1.22), spontaneous (no gene).
- Hydroxymethylglutathione + NAD+ ⇌ S-Formylglutathione + H+ + NADH in the cytosol. Formaldehyde dehydrogenase (EC 1.1.1, 1.1.1.284), encoded by YP_352634.1.
- S-Formylglutathione + H2O → Formate + Reduced glutathione + H+ in the cytosol. S-Formylglutathione hydralase (EC 3.1.2.12), encoded by YP_353935.1.
- Oxidized glutathione + H+ + NADPH ⇌ 2 Reduced glutathione + NADP+ in the cytosol. Glutathione oxidoreductase (EC 1.8.1.7), encoded by YP_353433.1.
- ATP + L-Glutamate + TRNA (Glu) → AMP + L-Glutamyl-tRNA(Glu) + Diphosphate in the cytosol. Glutamyl-tRNA synthetase (EC 6.1.1.24), encoded by YP_352046.1 or YP_352685.1 or YP_353877.1.
- L-Glutamyl-tRNA(Glu) + H+ + NADPH → L-Glutamate 1-semialdehyde + NADP+ + TRNA (Glu) in the cytosol. Glutamyl-tRNA reductase (EC 1.2.1.70), no gene assigned.
- L-Glutamate 1-semialdehyde ⇌ 5-Amino-4-oxopentanoate in the cytosol. Glutamate-1-semialdehyde aminotransferase (EC 5.4.3.8), encoded by YP_351612.1.
- 2 5-Amino-4-oxopentanoate → H+ + 2 H2O + Porphobilinogen in the cytosol. Porphobilinogen synthase (EC 4.2.1.24), encoded by YP_352863.1.
- H2O + 4 Porphobilinogen → Hydroxymethylbilane + 4 Ammonium in the cytosol. Hydroxymethylbilane synthase (EC 4.3.1.8), no gene assigned.
- Hydroxymethylbilane → H2O + Uroporphyrinogen III in the cytosol. Uroporphyrinogen-III synthase (EC 4.2.1.75), encoded by YP_352893.1.
- 2 S-Adenosyl-L-methionine + Uroporphyrinogen III → 2 S-Adenosyl-L-homocysteine + Dihydrosirohydrochlorin + H+ in the cytosol. Uroporphyrinogen methyltransferase (EC 2.1.1.107), encoded by YP_351996.1 or YP_352893.1.
- Dihydrosirohydrochlorin + NAD+ → H+ + NADH + Sirohydrochlorin in the cytosol. Sirohydrochlorin dehydrogenase (NAD) (EC 1.3.1.76), encoded by YP_351996.1 or YP_352893.1.
- Fe2+ + Sirohydrochlorin → 3 H+ + Siroheme in the cytosol. Sirohydrochlorin ferrochelatase (EC 4.99.1.4), encoded by YP_351996.1 or YP_352893.1.
- 4 H+ + Uroporphyrinogen III → 4 CO2 + Coproporphyrinogen III in the cytosol. Uroporphyrinogen decarboxylase (uroporphyrinogen III) (EC 4.1.1.37), encoded by YP_353757.1.
- Coproporphyrinogen III + 2 H+ + O2 → 2 CO2 + 2 H2O + Protoporphyrinogen IX in the cytosol. Coproporphyrinogen oxidase (O2 required) (EC 1.3.3.3), encoded by YP_353759.1 or YP_354306.1.
- 1.5 O2 + Protoporphyrinogen IX → 3 H2O + Protoporphyrin in the cytosol. Protoporphyrinogen oxidase (aerobic) (EC 1.3.3.4), encoded by YP_352968.1 or YP_354314.2.
- Fe2+ + Protoporphyrin → 2 H+ + Protoheme in the cytosol. Ferrochelatase (EC 4.99.1.1), encoded by YP_354280.2.
- 2 S-Adenosyl-L-methionine + Coproporphyrinogen III → 2 CO2 + 2 5'-Deoxyadenosine + 2 L-Methionine + Protoporphyrinogen IX in the cytosol. Oxygen Independent coproporphyrinogen-III oxidase (EC 1.3.99.22), encoded by YP_353394.1 or YP_354306.1.
- 5'-Deoxyadenosine + H2O → 5'-deoxyribose + Adenine in the cytosol. 5'-deoxyadenosine nuclosidase, no gene assigned.
- L-Glutamate + 2-Oxo-3-hydroxy-4-phosphobutanoate ⇌ 2-Oxoglutarate + O-Phospho-4-hydroxy-L-threonine in the cytosol. O-Phospho-4-hydroxy-L-threonine:2-oxoglutarate aminotransferase (EC 2.6.1.52), no gene assigned.
- H2O + O-Phospho-4-hydroxy-L-threonine → 4-Hydroxy-L-threonine + Phosphate in the cytosol. 4-Hydroxy-L-threonine synthase (EC 4.2.3.1), encoded by YP_351881.1.
- 4-Hydroxy-L-threonine + ATP → ADP + H+ + O-Phospho-4-hydroxy-L-threonine in the cytosol. 4-Hydroxy-L-threonine kinase (EC 2.7.1), no gene assigned.
- 2-Demethylmenaquinol 8 + S-Adenosyl-L-methionine → S-Adenosyl-L-homocysteine + H+ + Menaquinol 8 in the cytosol. S-adenosylmethione:2-demthylmenaquinole methyltransferase (menaquinone 8) (EC 2.1.1.163), encoded by YP_353798.1 or YP_354420.1.
- L-Cysteine + Dethiobiotin → L-Alanine + Biotin + 2 H+ in the cytosol. Biotin synthase (ala-L producing), encoded by YP_351974.1.
- Dethiobiotin + 2 Sulfur ⇌ Biotin + Hydrogen sulfide in the cytosol. Biotin synthase (EC 2.8.1.6), no gene assigned.
- S-Adenosyl-L-methionine + Dethiobiotin + Sulfur → Biotin + 5'-Deoxyadenosine + H+ + L-Methionine in the cytosol. Biotin synthase (EC 2.8.1.6), encoded by YP_351974.1.
- GTP + H2O → Cyclic pyranopterin monophosphate + Diphosphate in the cytosol. Cyclic pyranopterin monophosphate synthase (EC 4.1.99.18), encoded by (YP_352050.1 and YP_353308.1) or (YP_352050.1 and YP_354567.1).
- Cyclic pyranopterin monophosphate + Cu2+ + 2 MoaD Protein with thiocarboxylate → 5 H+ + 2 MoaD Protein with carboxylate + Molybdopterin in the cytosol. Molybdopterin synthase, encoded by YP_354156.1 and YP_354157.1.
- ATP + H+ + MoaD Protein with carboxylate → MoaD Protein with bound AMP + Diphosphate in the cytosol. Molybdopterin synthase sulfurylase, no gene assigned.
- IscS with bound sulfur + MoaD Protein with bound AMP + NADH → AMP + IscS sulfur acceptor protein + MoaD Protein with thiocarboxylate + NAD+ in the cytosol. MoaD sulfuration (nadh, assumed), no gene assigned.
- L-Cysteine + IscS sulfur acceptor protein → L-Alanine + IscS with bound sulfur in the cytosol. ISC Cysteine desulfuration, encoded by YP_353515.1 or YP_353603.2.
- [2Fe-1S] desulfurated iron-sulfur cluster + IscS with bound sulfur + IscU scaffold protein → 4 H+ + IscS sulfur acceptor protein + IscU with bound [2Fe-2S] cluster in the cytosol. ISC [2Fe-2S] regeneration, encoded by (YP_353515.1 and YP_353604.1) or (YP_353603.2 and YP_353604.1).
- FADH2 + 2 Fe2+ + 2 IscS with bound sulfur + IscU with bound [2Fe-2S] cluster → FAD + 6 H+ + 2 IscS sulfur acceptor protein + IscU with two bound [2Fe-2S] clusters in the cytosol. ISC [2Fe-2S] Synthesis II, encoded by (YP_353515.1 and YP_353604.1) or (YP_353603.2 and YP_353604.1).
- FADH2 + 2 H+ + IscU with two bound [2Fe-2S] clusters → FAD + IscU with bound [4Fe-4S] cluster in the cytosol. ISC [4Fe-4S] Reduction, encoded by (YP_353515.1 and YP_353604.1) or (YP_353603.2 and YP_353604.1).
- 4 H+ + IscU with bound [4Fe-4S] cluster → [4Fe-4S] iron-sulfur cluster + IscU scaffold protein in the cytosol. ISC [4Fe-4S] Transfer, encoded by (YP_353515.1 and YP_353604.1) or (YP_353603.2 and YP_353604.1).
- [4Fe-4S] iron-sulfur cluster + 2 S-Adenosyl-L-methionine + H+ + NAD+ + Octanoate (protein bound) → [2Fe-2S] iron-sulfur cluster + 2 5'-Deoxyadenosine + 2 Fe2+ + Lipoate (protein bound) + 2 L-Methionine + NADH in the cytosol. Lipoate synthase, encoded by YP_352841.1.
- [2Fe-2S] iron-sulfur cluster + S-Adenosyl-L-methionine + Dethiobiotin → [2Fe-1S] desulfurated iron-sulfur cluster + Biotin + 5'-Deoxyadenosine + H+ + L-Methionine in the cytosol. Biotin synthase, encoded by YP_351974.1.
- [2Fe-1S] desulfurated iron-sulfur cluster + ATP + H2O + SufBCD scaffold complex + SufSE with bound sulfur → ADP + 5 H+ + Phosphate + SufBCD with bound [2Fe-2S] cluster + SufSE sulfur acceptor complex in the cytosol. SUF [2Fe-2S] regeneration, encoded by YP_008686537.1 and YP_352022.1 and YP_353509.1 and YP_353512.1 and YP_353514.2.
- ATP + FADH2 + 2 Fe2+ + H2O + SufBCD with bound [2Fe-2S] cluster + 2 SufSE with bound sulfur → ADP + FAD + 7 H+ + Phosphate + SufBCD with two bound [2Fe-2S] clusters + 2 SufSE sulfur acceptor complex in the cytosol. SUF [2Fe-2S] Synthesis II, no gene assigned.
- FADH2 + 2 H+ + SufBCD with two bound [2Fe-2S] clusters → FAD + SufBCD with bound [4Fe-4S] cluster in the cytosol. SUF [4Fe-4S] Reduction, encoded by YP_008686537.1 and YP_353512.1 and YP_353514.2.
- 4 H+ + SufBCD with bound [4Fe-4S] cluster → [4Fe-4S] iron-sulfur cluster + SufBCD scaffold complex in the cytosol. SUF [4Fe-4S] Transfer, encoded by YP_008686537.1 and YP_352000.1 and YP_353512.1 and YP_353514.2.
- L-Cysteine + SufSE sulfur acceptor complex → L-Alanine + SufSE with bound sulfur in the cytosol. SUF Cysteine desulfuration, encoded by YP_352022.1 and YP_353509.1.
- 4 H+ + SufBCD with bound [2Fe-2S] cluster → [2Fe-2S] iron-sulfur cluster + SufBCD scaffold complex in the cytosol. SUF [2Fe-2S] Transfer, encoded by YP_008686537.1 and YP_352000.1 and YP_353512.1 and YP_353514.2.
- 4 H+ + IscU with bound [2Fe-2S] cluster → [2Fe-2S] iron-sulfur cluster + IscU scaffold protein in the cytosol. ISC [2Fe-2S] Transfer, encoded by (YP_353515.1 and YP_353604.1) or (YP_353603.2 and YP_353604.1).
- ATP + H+ + Molybdopterin → Adenylated molybdopterin + Diphosphate in the cytosol. Molybdopterin adenylyltransferase (EC 2.7.7.75), encoded by YP_351872.1.
- Molybdenum cofactor + Adenylated molybdopterin → AMP + Bis-molybdenum cofactor + Cu2+ in the cytosol. Bis-molybdenum cofactor synthase, encoded by YP_352049.1.
- Bis-molybdenum cofactor + GTP + H+ → Bis-molybdopterin mono-guanine dinucleotide + Diphosphate in the cytosol. Bis-molybdopterin guanine dinucleotide synthase (single GDP), encoded by YP_353814.1 or YP_353815.1 or YP_354166.1 or (YP_353814.1 and YP_353815.1).
- Bis-molybdopterin mono-guanine dinucleotide + GTP + H+ → Bis-molybdopterin guanine dinucleotide + Diphosphate in the cytosol. Bis-molybdopterin guanine dinucleotide synthase, encoded by YP_353814.1 or YP_353815.1 or YP_354166.1 or (YP_353814.1 and YP_353815.1).
- 2 H+ + Molybdate + Adenylated molybdopterin → AMP + Cu2+ + H2O + Molybdenum cofactor in the cytosol. Molybdenum cofactor synthase, encoded by YP_352049.1.
- D-Ribulose 5-phosphate → 3,4-dihydroxy-2-butanone 4-phosphate + Formate + H+ in the cytosol. 3,4-Dihydroxy-2-butanone-4-phosphate synthase (EC 4.1.99.12), encoded by YP_353836.1 or YP_353928.1.
- 4-(1-D-Ribitylamino)-5-aminouracil + 3,4-dihydroxy-2-butanone 4-phosphate → 6,7-Dimethyl-8-(1-D-ribityl)lumazine + 2 H2O + Phosphate in the cytosol. Riboflavin synthase (EC 2.5.1.78), encoded by YP_353835.1.
- 2 6,7-Dimethyl-8-(1-D-ribityl)lumazine → 4-(1-D-Ribitylamino)-5-aminouracil + Riboflavin in the cytosol. Riboflavin synthase (EC 2.5.1.9), encoded by YP_353835.1 or YP_353838.1.
- ATP + Riboflavin → ADP + FMN + H+ in the cytosol. Riboflavin kinase (EC 2.7.1.26), encoded by YP_352359.1 or YP_353985.1.
- ATP + FMN + H+ → FAD + Diphosphate in the cytosol. FMN adenylyltransferase (EC 2.7.7.2), encoded by YP_352359.1.
- FMN + H+ + NADH → Reduced FMN + NAD+ in the cytosol. FMN reductase (EC 1.5.1.42), encoded by YP_352910.1.
- H+ + O-Succinylbenzoyl-CoA → 1,4-dihydroxy-2-napthoyl-CoA + H2O in the cytosol. 1,4-dihydroxy-2-napthoyl-CoA synthase, no gene assigned.
- 1,4-dihydroxy-2-napthoyl-CoA + H2O → CoA + 1,4-Dihydroxy-2-naphthoate + H+ in the cytosol. 1,4-dihydroxy-2-napthoyl-CoA thioesterase, encoded by YP_353748.1.
- D-Erythrose 4-phosphate + H2O + NAD+ ⇌ 4-Phospho-D-erythronate + 2 H+ + NADH in the cytosol. Erythrose 4-phosphate dehydrogenase (EC 1.2.1.72), encoded by YP_353020.1.
- 4-Phospho-D-erythronate + NAD+ ⇌ H+ + NADH + 2-Oxo-3-hydroxy-4-phosphobutanoate in the cytosol. Erythronate 4-phosphate (4per) dehydrogenase (EC 1.1.1.290), no gene assigned.
- FAD + H+ + NADH → FADH2 + NAD+ in the cytosol. FAD reductase (EC 1.5.1.45), encoded by YP_353724.1.
- ATP + GDP → AMP + H+ + Guanosine 3',5'-bis(diphosphate) in the cytosol. GDP diphosphokinase (EC 2.7.6.5), encoded by YP_351719.1.
- H2O + Guanosine 3',5'-bis(diphosphate) → GDP + Diphosphate in the cytosol. Guanosine-3',5'-bis(diphosphate) 3'-diphosphatase (EC 3.1.7.2), encoded by YP_351719.1.
- GTP + H2O → 2-Amino-4-hydroxy-6-(erythro-1,2,3-trihydroxypropyl)dihydropteridine triphosphate + Formate + H+ in the cytosol. GTP cyclohydrolase I (EC 3.5.4.16), encoded by YP_351902.1.
- 2-Amino-4-hydroxy-6-(erythro-1,2,3-trihydroxypropyl)dihydropteridine triphosphate + H2O → Dihydroneopterin monophosphate + H+ + Diphosphate in the cytosol. Dihydroneopterin triphosphate pyrophosphatase (EC 3.6.1.67), encoded by YP_353767.1 or YP_354014.1 or YP_354440.1.
- Dihydroneopterin monophosphate + H2O → Dihydroneopterin + Phosphate in the cytosol. Dihydroneopterin monophosphate dephosphorylase (EC 3.6.1.-), encoded by YP_353767.1 or YP_354014.1 or YP_354440.1.
- Dihydroneopterin ⇌ 6-hydroxymethyl dihydropterin + Glycolaldehyde in the cytosol. Dihydroneopterin aldolase reversible (EC 4.1.2.25), encoded by YP_353635.1.
- 6-hydroxymethyl dihydropterin + ATP → 6-hydroxymethyl-dihydropterin pyrophosphate + AMP + H+ in the cytosol. 6-hydroxymethyl-dihydropterin pyrophosphokinase (EC 2.7.6.3), encoded by YP_351717.1.
- GTP + 3 H2O → 2,5-Diamino-6-(ribosylamino)-4-(3H)-pyrimidinone 5'-phosphate + Formate + 2 H+ + Diphosphate in the cytosol. GTP cyclohydrolase II (25drapp) (EC 3.5.4.25), encoded by YP_353836.1 or YP_353928.1.
- 2,5-Diamino-6-(ribosylamino)-4-(3H)-pyrimidinone 5'-phosphate + H+ + H2O → 5-Amino-6-(5'-phosphoribosylamino)uracil + Ammonium in the cytosol. Diaminohydroxyphosphoribosylaminopryrimidine deaminase (25drapp) (EC 3.5.4.26), encoded by YP_353468.1.
- 5-Amino-6-(5'-phosphoribosylamino)uracil + H+ + NADPH → 5-Amino-6-(5'-phosphoribitylamino)uracil + NADP+ in the cytosol. 5-amino-6-(5-phosphoribosylamino)uracil reductase (EC 1.1.1.193), encoded by YP_353468.1.
- 5-Amino-6-(5'-phosphoribitylamino)uracil + H2O → 4-(1-D-Ribitylamino)-5-aminouracil + Phosphate in the cytosol. Pyrimidine phosphatase (EC 3.1.3.-), no gene assigned.
- ATP + GTP → AMP + Guanosine 3'-diphosphate 5'-triphosphate + H+ in the cytosol. GTP diphosphokinase (EC 2.7.6.5), encoded by YP_351719.1.
- Guanosine 3'-diphosphate 5'-triphosphate + H2O → GTP + Diphosphate in the cytosol. Guanosine 3'-diphosphate 5'-triphosphate 3'-diphosphatase (EC 3.1.7.2), encoded by YP_351719.1.
- 4-Methyl-5-(2-hydroxyethyl)-thiazole + ATP → 4-Methyl-5-(2-phosphoethyl)-thiazole + ADP + H+ in the cytosol. Hydroxyethylthiazole kinase (EC 2.7.1.50), encoded by YP_353724.1.
- 2-Methyl-4-amino-5-hydroxymethylpyrimidine diphosphate + 4-Methyl-5-(2-phosphoethyl)-thiazole + H+ → Diphosphate + Thiamin monophosphate in the cytosol. Thiamine-phosphate diphosphorylase (EC 2.5.1.3), encoded by YP_353723.1.
- ATP + Thiamin monophosphate → ADP + Thiamine diphosphate in the cytosol. Thiamine-phosphate kinase (EC 2.7.4.16), no gene assigned.
- 4-Amino-5-hydroxymethyl-2-methylpyrimidine + ATP → 4-Amino-2-methyl-5-phosphomethylpyrimidine + ADP + H+ in the cytosol. Hydroxymethylpyrimidine kinase (ATP) (EC 2.7.1.49), encoded by YP_351971.2 or YP_353722.1.
- 4-Amino-2-methyl-5-phosphomethylpyrimidine + ATP → 2-Methyl-4-amino-5-hydroxymethylpyrimidine diphosphate + ADP in the cytosol. Phosphomethylpyrimidine kinase (EC 2.7.4.7), encoded by YP_353722.1.
- H+ + Octanoyl-ACP (n-C8:0ACP) → Acyl carrier protein + Octanoate (protein bound) in the cytosol. Lipoyl(octanoyl) transferase, encoded by YP_351929.1.
- 3-Methyl-2-oxobutanoate + H2O + 5,10-Methylenetetrahydrofolate → 2-Dehydropantoate + 5,6,7,8-Tetrahydrofolate in the cytosol. 3-methyl-2-oxobutanoate hydroxymethyltransferase (EC 2.1.2.11), encoded by YP_351804.1.
- 2-Dehydropantoate + H+ + NADPH → NADP+ + (R)-Pantoate in the cytosol. 2-dehydropantoate 2-reductase (EC 1.1.1.169), encoded by YP_351603.1 or YP_351915.1.
- Beta-Alanine + ATP + (R)-Pantoate → AMP + H+ + (R)-Pantothenate + Diphosphate in the cytosol. Pantothenate synthase (EC 6.3.2.1), encoded by YP_351805.1.
- ATP + (R)-Pantothenate → D-4'-Phosphopantothenate + ADP + H+ in the cytosol. Pantothenate kinase (EC 2.7.1.33), encoded by YP_352593.1.
- D-4'-Phosphopantothenate + CTP + L-Cysteine → N-((R)-4-Phosphopantothenoyl)-L-cysteine + CMP + H+ + Diphosphate in the cytosol. Phosphopantothenate-cysteine ligase (EC 6.3.2.5), encoded by YP_353674.1.
- N-((R)-4-Phosphopantothenoyl)-L-cysteine + H+ → CO2 + Pantetheine 4'-phosphate in the cytosol. Phosphopantothenoylcysteine decarboxylase (EC 4.1.1.36), encoded by YP_353674.1.
- ATP + H+ + Pantetheine 4'-phosphate → Dephospho-CoA + Diphosphate in the cytosol. Pantetheine-phosphate adenylyltransferase (EC 2.7.7.3), encoded by YP_353022.1.
- ATP + Dephospho-CoA → ADP + CoA + H+ in the cytosol. Dephospho-CoA kinase (EC 2.7.1.24), encoded by YP_354317.1.
- H2O + NAD+ → AMP + 2 H+ + NMN in the cytosol. NAD diphosphatase (EC 3.6.1.9), encoded by YP_352680.1 or YP_353785.1.
- ATP + NAD+ → ADP + H+ + NADP+ in the cytosol. NAD kinase (EC 2.7.1.23), encoded by YP_353904.1.
- ATP + Deamino-NAD+ + Ammonium → AMP + H+ + NAD+ + Diphosphate in the cytosol. NAD synthase (nh3) (EC 6.3.1.5), encoded by YP_351871.1 or YP_352389.1.
- H2O + Nicotinamide → Nicotinate + Ammonium in the cytosol. Nicotinamidase (EC 3.5.1.19), encoded by YP_354449.1.
- ATP + H2O + Nicotinate + 5-Phospho-alpha-D-ribose 1-diphosphate → ADP + Nicotinate D-ribonucleotide + Phosphate + Diphosphate in the cytosol. Nicotinic acid mononucleotide pyrophosphorylase (EC 6.3.4.21), encoded by YP_354448.1.
- ATP + Pyridoxal → ADP + H+ + Pyridoxal 5'-phosphate in the cytosol. Pyridoxal kinase (EC 2.7.1.35), encoded by YP_351971.2.
- ATP + Pyridoxine → ADP + H+ + Pyridoxine 5'-phosphate in the cytosol. Pyridoxine kinase (EC 2.7.1.35), encoded by YP_351971.2.
- ATP + N Ribosylnicotinamide C11H15N2O5 → ADP + H+ + NMN in the cytosol. Ribosylnicotinamide kinase (EC 2.7.1.22), encoded by YP_355185.1.

Genes: YP_351881.1, YP_352525.2, YP_353895.2, YP_353896.2, YP_353903.1, YP_351490.1, YP_353798.1, YP_354420.1, YP_353468.1, YP_352049.1, YP_353814.1, YP_353815.1, YP_354166.1, YP_351974.1, YP_351828.1, YP_352050.1, YP_353308.1, YP_354567.1, YP_353759.1, YP_354306.1, YP_353394.1, YP_353836.1, YP_353928.1, YP_353465.1, YP_351912.1, YP_354013.1, YP_353748.1, YP_353635.1, YP_353340.2, YP_353828.1, YP_354220.1, YP_351715.1, YP_355094.1, YP_353767.1, YP_354014.1, YP_354440.1, YP_354317.1, YP_351603.1, YP_351915.1, YP_352764.1, YP_354219.1, YP_353020.1, YP_353724.1, YP_352634.1, YP_354280.2, YP_352359.1, YP_352910.1, YP_351612.1, YP_351719.1, YP_352046.1, YP_352685.1, YP_353877.1, YP_353344.1, YP_353433.1, YP_351863.1, YP_351902.1, YP_354092.1, YP_351876.1, YP_351971.2, YP_353722.1, YP_351717.1, YP_353515.1, YP_353604.1, YP_353603.2, YP_353350.1, YP_351929.1, YP_352841.1, YP_353044.1, YP_352877.1, YP_352876.1, YP_351804.1, YP_351872.1, YP_354156.1, YP_354157.1, YP_352680.1, YP_353785.1, YP_353904.1, YP_351871.1, YP_352389.1, YP_354448.1, YP_354449.1, YP_353540.1, YP_353541.1, YP_354419.2, YP_351805.1, YP_352402.1, YP_351721.1, YP_352965.1, YP_352593.1, YP_352863.1, YP_353674.1, YP_352968.1, YP_354314.2, YP_353022.1, YP_353985.1, YP_353835.1, YP_353838.1, YP_355185.1, YP_008686537.1, YP_352022.1, YP_353509.1, YP_353512.1, YP_353514.2, YP_352000.1, YP_353935.1, YP_351996.1, YP_352893.1, YP_353723.1, YP_352762.1, YP_353757.1